Organism: Enterovibrio nigricans DSM 22720. Proteins placed by automatic annotation (unreviewed entries).

Member: 3-deoxy-8-phosphooctulonate synthase (EC 2.5.1.55). Genes: kdsA (SAMN02745132_00708, A0A1T4U416)
  D-arabinose 5-phosphate + phosphoenolpyruvate + H2O = 3-deoxy-alpha-D-manno-2-octulosonate-8-phosphate + phosphate [RHEA:14053]
Member: acyl-Kdo2-lipid IVA acyltransferase (EC 2.3.1.243). Genes: lpxM (SAMN02745132_01751, A0A1T4UH96)
  an alpha-Kdo-(2->4)-alpha-Kdo-(2->6)-(acyl)-lipid IVA + a fatty acyl-[ACP] = an alpha-Kdo-(2->4)-alpha-Kdo-(2->6)-lipid A + holo-[ACP] [RHEA:69400]

Pathway: lipopolysaccharide biosynthesis (bacterial outer membrane biogenesis) in Enterovibrio nigricans DSM 22720.
